Organism: Conexibacter woesei DSM 14684, genome GCF_000025265.1 (Actinomycetota); 8 of 12 orthologous groups of one pathway present.

- MenF, Isochorismate synthase (COG1169; EC 5.4.4.2): CWOE_RS17895 (WP_012935047.1, 483 aa)
  chorismate = isochorismate
- MenD, 2-succinyl-5-enolpyruvyl-6-hydroxy-3-cyclohexene-1-carboxylate synthase (COG1165; EC 2.2.1.9): CWOE_RS30950 (WP_012935044.1, 617 aa)
  isochorismate + 2-oxoglutarate + H(+) = 5-enolpyruvoyl-6-hydroxy-2-succinyl-cyclohex-3-ene-1-carboxylate + CO2
- MenH, 2-succinyl-6-hydroxy-2,4-cyclohexadiene-1-carboxylate synthase (COG0596; EC 4.2.99.20): CWOE_RS00510 (WP_012931589.1, 285 aa), CWOE_RS00520 (WP_236262204.1, 297 aa), CWOE_RS01435 (WP_012931774.1, 384 aa), CWOE_RS01780 (WP_201447112.1, 343 aa), CWOE_RS01905 (WP_012931868.1, 266 aa), CWOE_RS02165 (WP_012931922.1, 282 aa), CWOE_RS02315 (WP_012931952.1, 296 aa), CWOE_RS02355 (WP_012931960.1, 316 aa), CWOE_RS02380 (WP_012931965.1, 625 aa), CWOE_RS02675 (WP_012932022.1, 298 aa), CWOE_RS03915 (WP_012932270.1, 269 aa), CWOE_RS03965 (WP_012932281.1, 267 aa), CWOE_RS04990 (WP_012932484.1, 675 aa), CWOE_RS05895 (WP_148260905.1, 282 aa), CWOE_RS06565 (WP_012932790.1, 301 aa), CWOE_RS09875 (WP_012933458.1, 278 aa), CWOE_RS10000 (WP_012933484.1, 314 aa), CWOE_RS10095 (WP_012933503.1, 297 aa), CWOE_RS10795 (WP_012933642.1, 305 aa), CWOE_RS11340 (WP_041730387.1, 232 aa), CWOE_RS11950 (WP_012933872.1, 265 aa), CWOE_RS12175 (WP_012933917.1, 271 aa), CWOE_RS12535 (WP_012933987.1, 296 aa), CWOE_RS13535 (WP_012934184.1, 284 aa), CWOE_RS14355 (WP_012934348.1, 312 aa), CWOE_RS14950 (WP_012934466.1, 263 aa), CWOE_RS14965 (WP_012934469.1, 229 aa), CWOE_RS15615 (WP_160165524.1, 301 aa), CWOE_RS16185 (WP_012934711.1, 268 aa), CWOE_RS16735 (WP_012934820.1, 489 aa), CWOE_RS16775 (WP_012934828.1, 234 aa), CWOE_RS17035 (WP_012934880.1, 240 aa), CWOE_RS17340 (WP_012934940.1, 272 aa), CWOE_RS17465 (WP_012934965.1, 267 aa), CWOE_RS17870 (WP_012935043.1, 244 aa), CWOE_RS19175 (WP_012935296.1, 330 aa), CWOE_RS19240 (WP_012935309.1, 278 aa), CWOE_RS21060 (WP_012935663.1, 291 aa), CWOE_RS21885 (WP_160165552.1, 269 aa), CWOE_RS24245 (WP_012936291.1, 352 aa), CWOE_RS24695 (WP_049793397.1, 273 aa), CWOE_RS25325 (WP_201447062.1, 284 aa), CWOE_RS25580 (WP_012936559.1, 277 aa), CWOE_RS25810 (WP_012936605.1, 297 aa), CWOE_RS28200 (WP_012937070.1, 305 aa), CWOE_RS28490 (WP_012937127.1, 289 aa), CWOE_RS28530 (WP_012937135.1, 324 aa), CWOE_RS28595 (WP_012937147.1, 285 aa), CWOE_RS29030 (WP_012937233.1, 312 aa), CWOE_RS29390 (WP_012937304.1, 279 aa), CWOE_RS30270 (WP_012932618.1, 243 aa), CWOE_RS30615 (WP_012933910.1, 484 aa), CWOE_RS31015 (WP_049793324.1, 278 aa), CWOE_RS31095 (WP_012935349.1, 300 aa), CWOE_RS31455 (WP_012936510.1, 279 aa), CWOE_RS31850 (WP_012932599.1, 434 aa)
  5-enolpyruvoyl-6-hydroxy-2-succinyl-cyclohex-3-ene-1-carboxylate = (1R,6R)-6-hydroxy-2-succinyl-cyclohexa-2,4-diene-1-carboxylate + pyruvate
- MenE/FadK, O-succinylbenzoic acid-CoA ligase (COG0318; EC 6.2.1.26): CWOE_RS01210 (WP_012931730.1, 545 aa), CWOE_RS01705 (WP_012931828.1, 542 aa), CWOE_RS02060 (WP_012931900.1, 513 aa), CWOE_RS02210 (WP_012931931.1, 546 aa), CWOE_RS05045 (WP_012932494.1, 472 aa), CWOE_RS07120 (WP_012932902.1, 510 aa), CWOE_RS07180 (WP_012932915.1, 488 aa), CWOE_RS10265 (WP_012933537.1, 535 aa), CWOE_RS10295 (WP_012933543.1, 527 aa), CWOE_RS11180 (WP_012933718.1, 519 aa), CWOE_RS11635 (WP_012933810.1, 567 aa), CWOE_RS11760 (WP_012933835.1, 552 aa), CWOE_RS12195 (WP_012933921.1, 1076 aa), CWOE_RS13335 (WP_012934145.1, 501 aa), CWOE_RS17830 (WP_012935035.1, 489 aa), CWOE_RS18490 (WP_012935162.1, 532 aa), CWOE_RS19445 (WP_012935350.1, 549 aa), CWOE_RS19715 (WP_012935402.1, 541 aa), CWOE_RS20080 (WP_012935473.1, 522 aa), CWOE_RS24790 (WP_041730930.1, 509 aa), CWOE_RS26695 (WP_012936777.1, 521 aa)
  2-succinylbenzoate + ATP + CoA = 2-succinylbenzoyl-CoA + AMP + diphosphate
- MenB, 1,4-dihydroxy-2-naphthoyl-CoA synthase (COG0447; EC 4.1.3.36): CWOE_RS11625 (WP_012933808.1, 261 aa), CWOE_RS17845 (WP_012935038.1, 273 aa)
  2-succinylbenzoyl-CoA + H(+) = 1,4-dihydroxy-2-naphthoyl-CoA + H2O
- FadM, 1,4-dihydroxy-2-naphthoyl-CoA hydrolase (COG0824; EC 3.1.2.28): CWOE_RS09015 (WP_012933284.1, 138 aa), CWOE_RS24630 (WP_012936369.1, 142 aa)
  1,4-dihydroxy-2-naphthoyl-CoA + H2O = 1,4-dihydroxy-2-naphthoate + CoA + H(+)
- MenA, 1,4-dihydroxy-2-naphthoate polyprenyltransferase (COG1575; EC 2.5.1.74): CWOE_RS17850 (WP_012935039.1, 300 aa)
  an all-trans-polyprenyl diphosphate + 1,4-dihydroxy-2-naphthoate + H(+) = a 2-demethylmenaquinol + CO2 + diphosphate
- Add, 6-amino-6-deoxyfutalosine deaminase (COG1816; EC 3.5.4.40): CWOE_RS03145 (WP_012932117.1, 328 aa), CWOE_RS03165 (WP_012932121.1, 343 aa), CWOE_RS17990 (WP_012935065.1, 336 aa), CWOE_RS21800 (WP_012935810.1, 341 aa)
  6-amino-6-deoxyfutalosine + H2O + H(+) = futalosine + NH4(+)
Not found in this genome: MenC (COG1441), MqnA (COG1427), MtnN (COG0775), MqnD (COG2107)

Pathway or system: Menaquinone biosynthesis.
